Organism: Deinococcus maricopensis DSM 21211. Proteins placed by automatic annotation (unreviewed entries).

Member: dTDP-4-dehydrorhamnose 3,5-epimerase (EC 5.1.3.13). Genes: Deima_0164 (E8U3F7)
  dTDP-4-dehydro-6-deoxy-alpha-D-glucose = dTDP-4-dehydro-beta-L-rhamnose [RHEA:16969]
Other members. Genes: Deima_0310 (E8U4D4), Deima_1468 (E8U7S8)

Pathway: dTDP-L-rhamnose biosynthesis (carbohydrate biosynthesis) in Deinococcus maricopensis DSM 21211.
